Glycolysis in Neobacillus massiliamazoniensis

Class: Carbohydrate degradation. Proteins placed by automatic annotation (unreviewed entries).

Sub-pathway: D-glyceraldehyde 3-phosphate and glycerone phosphate from D-glucose
Step 2 of 4: glucose-6-phosphate isomerase (EC 5.3.1.9). Genes: pgi (BN000_01545, A0A0U1NUB9)
  alpha-D-glucose 6-phosphate = beta-D-fructose 6-phosphate [RHEA:11816]
Step 3 of 4: 6-phosphofructokinase (EC 2.7.1.11). Genes: pfkA (BN000_04405, A0A0U1P2F1)
  beta-D-fructose 6-phosphate + ATP = beta-D-fructose 1,6-bisphosphate + ADP + H(+) [RHEA:16109]

Sub-pathway: D-glyceraldehyde 3-phosphate from glycerone phosphate
Step 1 of 1: triose-phosphate isomerase (EC 5.3.1.1). Genes: tpiA (BN000_01382, A0A0U1NTU2)
  D-glyceraldehyde 3-phosphate = dihydroxyacetone phosphate [RHEA:18585]

Sub-pathway: pyruvate from D-glyceraldehyde 3-phosphate
Step 2 of 5: phosphoglycerate kinase (EC 2.7.2.3). Genes: pgk (BN000_01381, A0A0U1NUQ7)
  (2R)-3-phosphoglycerate + ATP = (2R)-3-phospho-glyceroyl phosphate + ADP [RHEA:14801]
Step 3 of 5: phosphoglycerate mutase (2,3-diphosphoglycerate-dependent) (EC 5.4.2.11); phosphoglycerate mutase (2,3-diphosphoglycerate-independent) (EC 5.4.2.12). Genes: gpmI (BN000_01383, A0A0U1NTW5), gpmA (BN000_01228, A0A0U1NUA7)
  (2R)-2-phosphoglycerate = (2R)-3-phosphoglycerate [RHEA:15901]
Step 4 of 5: phosphopyruvate hydratase (EC 4.2.1.11). Genes: eno (BN000_01384, A0A0U1NTU4)
  (2R)-2-phosphoglycerate = phosphoenolpyruvate + H2O [RHEA:10164]
Step 5 of 5: pyruvate kinase (EC 2.7.1.40). Genes: pykA (BN000_02428, A0A0U1NWX8), pyk (BN000_04404, A0A0U1P2P7)
  pyruvate + ATP = phosphoenolpyruvate + ADP + H(+) [RHEA:18157]
